MapMan bin: Photosynthesis > calvin cycle > ribulose-1,5-bisphosphat carboxylase/oxygenase (RuBisCo) activity > RuBisCo assembly
Species: Durio zibethinus
Database: MapMan bin assignment (PLAZA 5.0)
Identifier: 1.2.1.2
Parent bin: Photosynthesis > calvin cycle > ribulose-1,5-bisphosphat carboxylase/oxygenase (RuBisCo) activity
Child terms with annotated genes: Photosynthesis > calvin cycle > ribulose-1,5-bisphosphat carboxylase/oxygenase (RuBisCo) activity > RuBisCo assembly > CPN60 chaperonin heterodimer (7); Photosynthesis > calvin cycle > ribulose-1,5-bisphosphat carboxylase/oxygenase (RuBisCo) activity > RuBisCo assembly > auxiliary co-chaperone (CPN20) (3); Photosynthesis > calvin cycle > ribulose-1,5-bisphosphat carboxylase/oxygenase (RuBisCo) activity > RuBisCo assembly > auxiliary co-chaperone (CPN10) (2); Photosynthesis > calvin cycle > ribulose-1,5-bisphosphat carboxylase/oxygenase (RuBisCo) activity > RuBisCo assembly > assembly factor (RbcX) (3); Photosynthesis > calvin cycle > ribulose-1,5-bisphosphat carboxylase/oxygenase (RuBisCo) activity > RuBisCo assembly > assembly factor (RAF1) (1); Photosynthesis > calvin cycle > ribulose-1,5-bisphosphat carboxylase/oxygenase (RuBisCo) activity > RuBisCo assembly > assembly factor (RAF2) (1); Photosynthesis > calvin cycle > ribulose-1,5-bisphosphat carboxylase/oxygenase (RuBisCo) activity > RuBisCo assembly > assembly factor (BSD2) (2)

Photosynthesis > calvin cycle > ribulose-1,5-bisphosphat carboxylase/oxygenase (RuBisCo) activity > RuBisCo assembly > CPN60 chaperonin heterodimer (7):
- Duzib114G0138
- Duzib114G0988
- Duzib132G0202
- Duzib150G0548
- Duzib160G0145
- Duzib168G1201
- Duzib268G1253

Photosynthesis > calvin cycle > ribulose-1,5-bisphosphat carboxylase/oxygenase (RuBisCo) activity > RuBisCo assembly > auxiliary co-chaperone (CPN20) (3):
Duzib168G0199, Duzib187G0525, Duzib150G0982

Photosynthesis > calvin cycle > ribulose-1,5-bisphosphat carboxylase/oxygenase (RuBisCo) activity > RuBisCo assembly > auxiliary co-chaperone (CPN10) (2):
Duzib138G1174 Duzib133G1397

Photosynthesis > calvin cycle > ribulose-1,5-bisphosphat carboxylase/oxygenase (RuBisCo) activity > RuBisCo assembly > assembly factor (RbcX) (3):
- Duzib150G1364
- Duzib170G0856
- Duzib235G0934

Photosynthesis > calvin cycle > ribulose-1,5-bisphosphat carboxylase/oxygenase (RuBisCo) activity > RuBisCo assembly > assembly factor (RAF1) (1):
- Duzib128G1627

Photosynthesis > calvin cycle > ribulose-1,5-bisphosphat carboxylase/oxygenase (RuBisCo) activity > RuBisCo assembly > assembly factor (RAF2) (1):
Duzib205G1356

Photosynthesis > calvin cycle > ribulose-1,5-bisphosphat carboxylase/oxygenase (RuBisCo) activity > RuBisCo assembly > assembly factor (BSD2) (2):
Duzib150G0412 Duzib168G0240
